# Sulfur metabolism - Chroococcidiopsis thermalis
KEGG pathway cthe00920
Organism: Chroococcidiopsis thermalis (Prokaryotes > Bacteria > Cyanobacteriota > Chroococcidiopsis)
The steps and any description are KEGG's general ones. This genome's genes are matched to them by orthology.
Class: Metabolism > Energy metabolism

## Assimilatory sulfate reduction, sulfate => H2S (module M00176, complete in this genome)
1. Sulfate <=> Adenylyl sulfate. ATP + Sulfate <=> Diphosphate + Adenylyl sulfate (R00529, EC 2.7.7.4). Catalysed by sulfate adenylyltransferase: Chro_0009.
2. Adenylyl sulfate => 3'-Phosphoadenylyl sulfate. ATP + Adenylyl sulfate <=> ADP + 3'-Phosphoadenylyl sulfate (R00509, EC 2.7.1.25). Catalysed by adenylylsulfate kinase: Chro_2925.
3. 3'-Phosphoadenylyl sulfate => Sulfite. Thioredoxin + 3'-Phosphoadenylyl sulfate <=> Thioredoxin disulfide + Sulfite + Adenosine 3',5'-bisphosphate (R02021, EC 1.8.4.8). Catalysed by phosphoadenosine phosphosulfate reductase: Chro_1868.
4. Sulfite <=> Hydrogen sulfide. Hydrogen sulfide + 6 Oxidized ferredoxin + 3 H2O <=> Sulfite + 6 Reduced ferredoxin + 6 H+ (R00859, EC 1.8.7.1). Catalysed by sulfite reductase (ferredoxin): Chro_4390.

## Cysteine biosynthesis, serine => cysteine (module M00021, complete in this genome)
1. L-Serine => O-Acetyl-L-serine. L-Serine + Acetyl-CoA <=> O-Acetyl-L-serine + CoA (R00586, EC 2.3.1.30). Catalysed by serine O-acetyltransferase: Chro_3655, Chro_4492, Chro_4590.
2. O-Acetyl-L-serine + Hydrogen sulfide => L-Cysteine. O-Acetyl-L-serine + Hydrogen sulfide <=> L-Cysteine + Acetate (R00897, EC 2.5.1.47). Catalysed by cysteine synthase: Chro_4093, Chro_5595.

## Further reactions
Sulfate <=> Adenylyl sulfate. ADP + Sulfate <=> Orthophosphate + Adenylyl sulfate (R00530, EC 2.7.7.5). Catalysed by sulfate adenylyltransferase (ADP) / ATP adenylyltransferase: Chro_5370.
3'-Phosphoadenylyl sulfate => Adenylyl sulfate. 3'-Phosphoadenylyl sulfate + H2O <=> Adenylyl sulfate + Orthophosphate (R00508, EC 3.1.3.7). Catalysed by 3'(2'), 5'-bisphosphate nucleotidase: Chro_4552, Chro_5495.
Methanethiol => Hydrogen sulfide. Methanethiol + Oxygen + H2O <=> Hydrogen sulfide + Formaldehyde + Hydrogen peroxide (R01851, EC 1.8.3.4). Catalysed by methanethiol oxidase: Chro_2931.
Thiosulfate => Sulfite. Thiosulfate + Cyanide ion <=> Sulfite + Thiocyanate (R01931, EC 2.8.1.1). Catalysed by thiosulfate/3-mercaptopyruvate sulfurtransferase: Chro_2597, Chro_3998.
L-Homoserine => O-Succinyl-L-homoserine. Succinyl-CoA + L-Homoserine <=> CoA + O-Succinyl-L-homoserine (R01777, EC 2.3.1.46). Catalysed by homoserine O-acetyltransferase/O-succinyltransferase: Chro_1119.

## Other genes on the map
Chro_3347: sulfate ABC transporter, periplasmic sulfate-binding protein [K23163]
Chro_3348: sulfate ABC transporter, inner membrane subunit CysT [K02046]
Chro_3349: sulfate ABC transporter, inner membrane subunit CysW [K02047]
Chro_1648: sulfate ABC transporter, ATPase subunit [K02045; EC 7.3.2.3]

## Modules complete in this genome
Cysteine biosynthesis, serine => cysteine (M00021)
Assimilatory sulfate reduction, sulfate => H2S (M00176)
